Pathway: Riboflavin metabolism - Allobosea sp. Tri-49
KEGG pathway boi00740
Organism: Allobosea sp. Tri-49 (Prokaryotes > Bacteria > Alphaproteobacteria > Allobosea)
The steps and any description are KEGG's general ones. This genome's genes are matched to them by orthology.
Class: Metabolism > Metabolism of cofactors and vitamins

Riboflavin biosynthesis, plants and bacteria, GTP => riboflavin/FMN/FAD (module M00125, partly present):
1) GTP => 2,5-Diamino-6-(5-phospho-D-ribosylamino)pyrimidin-4(3H)-one. GTP + 4 H2O <=> Formate + 2,5-Diamino-6-(5-phospho-D-ribosylamino)pyrimidin-4(3H)-one + 2 Orthophosphate (R00425, EC 3.5.4.25). Catalysed by GTP cyclohydrolase II: BLM15_00190; 3,4-dihydroxy 2-butanone 4-phosphate synthase / GTP cyclohydrolase II: BLM15_24680.
2) 2,5-Diamino-6-(5-phospho-D-ribosylamino)pyrimidin-4(3H)-one => 5-Amino-6-(5'-phosphoribosylamino)uracil. 2,5-Diamino-6-(5-phospho-D-ribosylamino)pyrimidin-4(3H)-one + H2O <=> 5-Amino-6-(5'-phosphoribosylamino)uracil + Ammonia (R03459, EC 3.5.4.26). Catalysed by diaminohydroxyphosphoribosylaminopyrimidine deaminase / 5-amino-6-(5-phosphoribosylamino)uracil reductase: BLM15_10150.
3) 5-Amino-6-(5'-phosphoribosylamino)uracil => 5-Amino-6-(5'-phospho-D-ribitylamino)uracil. 5-Amino-6-(5'-phospho-D-ribitylamino)uracil + NADP+ <=> 5-Amino-6-(5'-phosphoribosylamino)uracil + NADPH + H+ (R03458, EC 1.1.1.193). Catalysed by diaminohydroxyphosphoribosylaminopyrimidine deaminase / 5-amino-6-(5-phosphoribosylamino)uracil reductase: BLM15_10150.
4) 5-Amino-6-(5'-phospho-D-ribitylamino)uracil => 5-Amino-6-(1-D-ribitylamino)uracil. Reaction R07280. No gene is listed for this step.
5) New starting compound: D-Ribulose 5-phosphate => L-3,4-Dihydroxybutan-2-one 4-phosphate. D-Ribulose 5-phosphate <=> L-3,4-Dihydroxybutan-2-one 4-phosphate + Formate (R07281, EC 4.1.99.12). Catalysed by 3,4-dihydroxy 2-butanone 4-phosphate synthase / GTP cyclohydrolase II: BLM15_24680.
6) 5-Amino-6-(1-D-ribitylamino)uracil + L-3,4-Dihydroxybutan-2-one 4-phosphate => 6,7-Dimethyl-8-(D-ribityl)lumazine. 5-Amino-6-(1-D-ribitylamino)uracil + L-3,4-Dihydroxybutan-2-one 4-phosphate <=> 6,7-Dimethyl-8-(D-ribityl)lumazine + 2 H2O + Orthophosphate (R04457, EC 2.5.1.78). Catalysed by 6,7-dimethyl-8-ribityllumazine synthase: BLM15_10140.
7) 6,7-Dimethyl-8-(D-ribityl)lumazine => Riboflavin. 2 6,7-Dimethyl-8-(D-ribityl)lumazine <=> Riboflavin + 5-Amino-6-(1-D-ribitylamino)uracil (R00066, EC 2.5.1.9). Catalysed by riboflavin synthase: BLM15_10145.
8) Riboflavin => FMN. ATP + Riboflavin <=> ADP + FMN (R00549, EC 2.7.1.26). Catalysed by riboflavin kinase / FMN adenylyltransferase: BLM15_15110.
9) FMN => FAD. ATP + FMN <=> Diphosphate + FAD (R00161, EC 2.7.7.2). Catalysed by riboflavin kinase / FMN adenylyltransferase: BLM15_15110.

Further reactions:
- FMN => Riboflavin. FMN + H2O <=> Riboflavin + Orthophosphate (R00548, EC 3.1.3.2). Catalysed by acid phosphatase (class A): BLM15_03405, BLM15_09750.
- FMN => Reduced FMN. Reduced FMN + NAD+ <=> FMN + NADH + H+ (R05705, EC 1.5.1.36). Catalysed by flavin-dependent trigonelline monooxygenase, reductase component: BLM15_04965.
- Reduced FMN => Dimethylbenzimidazole. Reduced FMN + Oxygen <=> Dimethylbenzimidazole + D-Erythrose 4-phosphate + H2O (R09083, EC 1.13.11.79). Catalysed by 5,6-dimethylbenzimidazole synthase: BLM15_18825.
- FAD => FADH2. FADH2 + NAD+ <=> FAD + NADH + H+ (R09748, EC 1.5.1.36). Catalysed by flavin-dependent trigonelline monooxygenase, reductase component: BLM15_04965.
- Prenol => Dimethylallyl phosphate. Prenol + ATP <=> Dimethylallyl phosphate + ADP (R12897, EC 2.7.1.-). Catalysed by hydroxyethylthiazole kinase: BLM15_19460.
